Organism: Xenopus tropicalis

Inferred computationally, by protein orthology, from the curated human pathway; names of forms and residue numbers follow that pathway's proteins.

Steps, following the curated links (steps without a link are placed after those that make their inputs):

Step 1: ABCC1 transports cytosolic RCbl to extracellular region
Equation: H2O [cytosol] + RCbl [cytosol] + ATP [cytosol] → ADP [cytosol] + Pi [cytosol] + RCbl [extracellular region]
Catalysed by: ABCC1 [plasma membrane], ABC-type vitamin B12 transporter activity (EC 7.6.2.8)
Where:
  RCbl = R-cob(III)alamin
References, PMID: 22547309, 21511966
Follows, from another pathway: ABCD4:LMBRD1 transports RCbl from lysosomal lumen to cytosol (gut mucosal cells)
Followed by: step 3

Step 2: ABCD4:LMBRD1 transports RCbl from lysosomal lumen to cytosol
Equation: H2O [cytosol] + ATP [cytosol] + RCbl [lysosomal lumen] → ADP [cytosol] + RCbl [cytosol] + Pi [cytosol]
Catalysed by: ABCD4:LMBRD1 [lysosomal membrane], ABC-type vitamin B12 transporter activity (active unit: ABCD4) (EC 7.6.2.8)
Where:
  ABCD4:LMBRD1 = complex of ABCD4, LMBRD1
References, PMID: 22922874, 33845046, 19136951, 27456980, 4001945
Leads on, in another pathway, to: MMACHC decyanates CNCbl; MMACHC dealkylates RCbl

Step 3: TCN2 binds RCbl in the circulation
Equation: TCN2 + RCbl → TCN2:RCbl
Compartment: extracellular region
Catalysed by: TCN2, cargo receptor ligand activity
Where:
  TCN2:RCbl = complex of TCN2, RCbl
References, PMID: 2777761, 3782074, 27411955, 16537422

Step 4: TCN1 binds correnoids in the circulation
Equation: TCN1 (cblif) + correnoid → TCN1:correnoid
Compartment: extracellular region
Catalysed by: TCN1 (cblif), molecular sequestering activity
Where:
  correnoid = corrinoid
  TCN1:correnoid = complex of TCN1 (cblif), correnoid
References, PMID: 2777761, 915005, 27411955, 23846701

Genes (5): abcc1, abcd4, cblif, lmbrd1, tcn2

Pathway: Transport of RCbl within the body
Reactome R-XTR-9758890; GO: cobalamin transport (GO:0015889)

Parent pathway: Cobalamin (Cbl, vitamin B12) transport and metabolism

References, PMID: 19832808, 33797888, 22547309, 8487649